Protein sumoylation in Vanderwaltozyma polyspora DSM 70294

Class: Protein modification. Proteins placed by automatic annotation (unreviewed entries).

Other members. Genes: Kpol_543p7 (A7THL2), Kpol_1056p27 (A7TLN4), Kpol_363p4 (A7TS87), Kpol_286p5 (A7TT99)
